# Rap1 signaling pathway - Papio anubis (olive baboon)
KEGG pathway panu04015
Organism: Papio anubis (olive baboon) (Eukaryotes > Animals > Mammals > Primates)
Genes are placed on KEGG's reference pathway by orthology. The organism may not use every step.
Class: Environmental Information Processing > Signal transduction

Rap1 is a small GTPase that controls diverse processes, such as cell adhesion, cell-cell junction formation and cell polarity. Like all G proteins, Rap1 cycles between an inactive GDP-bound and an active GTP-bound conformation. A variety of extracellular signals control this cycle through the regulation of several unique guanine nucleotide exchange factors (GEFs) and GTPase activating proteins (GAPs). Rap1 plays a dominant role in the control of cell-cell and cell-matrix interactions by regulating the function of integrins and other adhesion molecules in various cell types. Rap1 also regulates MAP kinase (MAPK) activity in a manner highly dependent on the context of cell types.

Interactions and regulation (reference wiring, genes placed by orthology):
- Key: -> activation, -| inhibition, => induced expression, =| repressed expression, --- binding, -+- dissociation, ..> indirect effect, -/- lost interaction, ... state change.
- DRD2/CNR1 -> GNAI3 group (GNAI3, GNAI2, GNAI1, GNAO1)
- Calcium cation --- CALM2 group (CALM2, CALML5, CALML3, CALM1, CALM3, CALML6, CALML4)
- CALM2 group -> ADCY1 group (ADCY1, ADCY2, ADCY3, ADCY4, ADCY5, ADCY6, ADCY7, ADCY8, ADCY9)
- ADCY1 group -> 3',5'-Cyclic AMP
- 3',5'-Cyclic AMP -> RAPGEF3 group (RAPGEF3, RAPGEF4, 101025773 [RAPGEF3], 116273061 [RAPGEF3])
- RAPGEF3 group -> RAP1A/RAP1B
- MRAS -| RAPGEF5
- RAPGEF5 -> RAP1A/RAP1B
- GDP --- RAP1A/RAP1B
- DOCK4 -> RAP1A/RAP1B
- RAP1GAP -> RAP1A/RAP1B
- RAP1A/RAP1B -> 101007826 [APBB1IP]; ARAP3; the complex of SRC + FARP2; the complex of VAV1/VAV2/VAV3 + TIAM1; AFDN; KRIT1; RGS14; RASSF5; PRKD1/PRKD3/PRKD2; BRAF; MAP2K3/MAP2K6; PIK3CD group (PIK3CD, PIK3CA, PIK3CB, PIK3R1, PIK3R3, PIK3R2); PLCE1
- RAP1A/RAP1B -| ID1; RALGDS/100997587 [RALGDS]
- RALGDS/100997587 [RALGDS] -> RALA/RALB; RAC1/RAC2/RAC3
- ID1 -| THBS1
- ARAP3 -> RHOA
- RHOA -> ACTG1 group (ACTG1, ACTB, 101002597 [ACTB_G1], 103877695 [ACTB_G1], 110741987 [ACTB_G1])
- 101007826 [APBB1IP] -> TLN1/101009767 [TLN]/116268521 [TLN]; PFN3/PFN1/PFN2; VASP/ENAH/EVL
- TLN1/101009767 [TLN]/116268521 [TLN] -> ITGA2B/ITGB3
- VASP/ENAH/EVL -> ACTG1 group
- PFN3/PFN1/PFN2 -> ACTG1 group
- the complex of SRC + FARP2 -> CDC42
- CDC42 -> ACTG1 group; the complex of PRKCZ/PRKCI + PARD6G/PARD6B/PARD6A + PARD3
- RASSF5 -> ITGAL group (ITGAL, ITGAM, ITGB2, ITGB1)
- RGS14 -> ITGAL group
- KRIT1 -> CTNNB1
- CTNNB1 -> CDH1
- AFDN -> CTNND1
- AFDN -| SIPA1
- SIPA1 -> RAP1A/RAP1B
- CTNND1 -> CDH1
- the complex of VAV1/VAV2/VAV3 + TIAM1 -> RAC1/RAC2/RAC3
- RAC1/RAC2/RAC3 -> the complex of PRKCZ/PRKCI + PARD6G/PARD6B/PARD6A + PARD3
- PIK3CD group -> AKT2/AKT3/AKT1
- MAP2K3/MAP2K6 -> MAPK12 group (MAPK12, MAPK11, MAPK14, MAPK13)
- BRAF -> MAP2K1/MAP2K2
- MAP2K1/MAP2K2 -> MAPK3/MAPK1 (phosphorylation)
- PRKD1/PRKD3/PRKD2 -> ITGAL group
- F2R group (F2R, F2RL3, P2RY1, FPR1, LPAR1, LPAR2, LPAR3, LPAR4, LPAR5, ADORA2A, ADORA2B) -> 101006785 [GNAS]/103887915 [GNAS]; GNAQ
- GNAQ -> PLCB1 group (PLCB1, PLCB4, PLCB2, PLCB3)
- PLCB1 group -> Diacylglycerol; Calcium cation
- Calcium cation -> RASGRP2
- RASGRP2 -> RAP1A/RAP1B
- Diacylglycerol -> RASGRP3
- RASGRP3 -> RAP1A/RAP1B
- 101006785 [GNAS]/103887915 [GNAS] -> ADCY1 group
- SIPA1L1 -> RAP1A/RAP1B
- SIPA1L2 -> RAP1A/RAP1B
- EGF group (EGF, FGF1, FGF2, FGF20, FGF6, FGF10, FGF9, FGF16, FGF3, FGF4, FGF17, FGF18, FGF5, FGF8, FGF19, FGF23, NGF, INS, IGF1, PDGFA, PDGFB, PDGFD, PDGFC, CSF1, KITLG, VEGFA, VEGFB, PGF, VEGFD, VEGFC, HGF, ANGPT1, ANGPT2, ANGPT4, EFNA5, EFNA3, EFNA4, EFNA1, 101019167 [FGF], 116275849 [FGF]) -> EGFR group (EGFR, FGFR1, FGFR2, FGFR3, FGFR4, NGFR, INSR, IGF1R, PDGFRA, PDGFRB, CSF1R, KIT, FLT1, FLT4, KDR, MET, TEK, EPHA2)
- EGFR group -> PLCB1 group; CRKL/CRK
- CRKL/CRK -> RAPGEF1
- RAPGEF1 -> RAP1A/RAP1B
- CDH1 -> RAPGEF1
- BCAR1 -> CRKL/CRK
- 101006392 [TRBV]/101015440 [TRBV] -> LAT
- LAT -> the complex of LCP2 + FYB1 + SKAP1
- CTNNB1 -> MAGI1/MAGI3/101024293 [AIP1]
- MAGI1/MAGI3/101024293 [AIP1] -> RAPGEF2/RAPGEF6
- RAPGEF2/RAPGEF6 -> RAP1A/RAP1B
- PLCG1 -> Diacylglycerol; Calcium cation
- Diacylglycerol -> PRKCA/PRKCB/PRKCG
- PRKCA/PRKCB/PRKCG -> PRKD1/PRKD3/PRKD2
- PRKD1/PRKD3/PRKD2 -> RAP1A/RAP1B
- the complex of LCP2 + SKAP1 -> RAP1A/RAP1B
- GTP --- RAP1A/RAP1B
- HRAS group (HRAS, KRAS, NRAS, RRAS) -> BRAF; RAF1; PLCE1
- HRAS group --- GTP
- RAF1 -> MAP2K1/MAP2K2

Genes:
- PIK3CD (101002278): LOW QUALITY PROTEIN: phosphatidylinositol 4,5-bisphosphate 3-kinase catalytic subunit delta isoform [K00922; EC 2.7.1.153]
- PIK3CA (101004976): phosphatidylinositol 4,5-bisphosphate 3-kinase catalytic subunit alpha isoform isoform X1 [K00922; EC 2.7.1.153]
- PIK3CB (101008699): phosphatidylinositol 4,5-bisphosphate 3-kinase catalytic subunit beta isoform isoform X1 [K00922; EC 2.7.1.153]
- PLCG1 (101012165): 1-phosphatidylinositol 4,5-bisphosphate phosphodiesterase gamma-1 isoform X2 [K01116; EC 3.1.4.11]
- CTNNB1 (101014712): catenin beta-1 isoform X1 [K02105]
- CALM2 (100997036): calmodulin-2 [K02183]
- CALML5 (100997835): calmodulin-like protein 5 [K02183]
- CALML3 (100998530): calmodulin-like protein 3 [K02183]
- CALM1 (101007101): calmodulin-1 isoform X1 [K02183]
- CALM3 (101011767): calmodulin-3 isoform X2 [K02183]
- CALML6 (101017532): calmodulin-like protein 6 [K02183]
- CALML4 (101019754): LOW QUALITY PROTEIN: calmodulin-like protein 4 [K02183]
- NGF (100998449): beta-nerve growth factor isoform X2 [K02582]
- NGFR (101026165): tumor necrosis factor receptor superfamily member 16 [K02583]
- PIK3R1 (100510873): phosphatidylinositol 3-kinase regulatory subunit alpha isoform X4 [K02649]
- PIK3R3 (101002971): phosphatidylinositol 3-kinase regulatory subunit gamma isoform X1 [K02649]
- PIK3R2 (101009981): phosphatidylinositol 3-kinase regulatory subunit beta [K02649]
- PRKCA (101016532): protein kinase C alpha type isoform X4 [K02677; EC 2.7.11.13]
- HRAS (101002992): GTPase HRas isoform X2 [K02833]
- F2R (101014878): proteinase-activated receptor 1 [K03914]
- DRD2 (101019372): dopamine receptor D2 [K04145]
- FPR1 (101021610): fMet-Leu-Phe receptor [K04172]
- F2RL3 (101023014): proteinase-activated receptor 4 [K04236]
- PARD3 (101007578): partitioning defective 3 homolog isoform X9 [K04237]
- ADORA2A (101020251): adenosine receptor A2a [K04266]
- ADORA2B (101001972): adenosine receptor A2b [K04267]
- P2RY1 (101013662): P2Y purinoceptor 1 [K04270]
- LPAR4 (101018216): lysophosphatidic acid receptor 4 [K04275]
- CNR1 (100999297): cannabinoid receptor 1 [K04277]
- LPAR1 (101008582): lysophosphatidic acid receptor 1 isoform X1 [K04289]
- LPAR2 (101002801): LOW QUALITY PROTEIN: lysophosphatidic acid receptor 2 [K04291]
- LPAR3 (101001691): lysophosphatidic acid receptor 3 [K04294]
- RAPGEF4 (100997024): rap guanine nucleotide exchange factor 4 isoform X1 [K04351]
- RAP1A (101002054): ras-related protein Rap-1A isoform X1 [K04353]
- EGF (101026665): LOW QUALITY PROTEIN: pro-epidermal growth factor [K04357]
- FGF20 (101003408): fibroblast growth factor 20 [K04358]
- FGF6 (101005767): fibroblast growth factor 6 [K04358]
- FGF10 (101006530): fibroblast growth factor 10 [K04358]
- FGF9 (101011173): fibroblast growth factor 9 [K04358]
- FGF16 (101012136): fibroblast growth factor 16 [K04358]
- FGF3 (101018520): fibroblast growth factor 3 [K04358]
- 101019167: fibroblast growth factor [K04358]
- FGF4 (101019224): fibroblast growth factor 4 [K04358]
- FGF17 (101022229): fibroblast growth factor 17 [K04358]
- FGF18 (101022673): fibroblast growth factor 18 [K04358]
- FGF5 (101024074): fibroblast growth factor 5 isoform X1 [K04358]
- FGF8 (116269385): fibroblast growth factor 8 [K04358]
- 116275849: fibroblast growth factor [K04358]
- PDGFA (100998521): platelet-derived growth factor subunit A isoform X2 [K04359]
- EGFR (101003588): epidermal growth factor receptor isoform X1 [K04361; EC 2.7.10.1]
- FGFR1 (101002603): fibroblast growth factor receptor 1 isoform X6 [K04362; EC 2.7.10.1]
- PDGFRA (101022081): platelet-derived growth factor receptor alpha [K04363; EC 2.7.10.1]
- BRAF (101022780): serine/threonine-protein kinase B-raf isoform X1 [K04365; EC 2.7.11.1]
- RAF1 (101009029): RAF proto-oncogene serine/threonine-protein kinase isoform X1 [K04366; EC 2.7.11.1]
- MAP2K1 (101008394): dual specificity mitogen-activated protein kinase kinase 1 isoform X1 [K04368; EC 2.7.12.2]
- MAP2K2 (101004074): dual specificity mitogen-activated protein kinase kinase 2 isoform X1 [K04369; EC 2.7.12.2]
- MAPK3 (101006756): mitogen-activated protein kinase 3 isoform X1 [K04371; EC 2.7.11.24]
- MAPK1 (101012041): mitogen-activated protein kinase 1 [K04371; EC 2.7.11.24]
- RAC1 (101003935): ras-related C3 botulinum toxin substrate 1 isoform X1 [K04392]
- CDC42 (101004833): cell division control protein 42 homolog isoform X1 [K04393]
- MAP2K3 (101012583): dual specificity mitogen-activated protein kinase kinase 3 isoform X2 [K04432; EC 2.7.12.2]
- MAP2K6 (101001515): dual specificity mitogen-activated protein kinase kinase 6 isoform X4 [K04433; EC 2.7.12.2]
- CRKL (101007122): crk-like protein [K04438]
- CRK (101011160): adapter molecule crk isoform X1 [K04438]
- MAPK12 (101001103): mitogen-activated protein kinase 12 isoform X2 [K04441; EC 2.7.11.24]
- MAPK11 (101002393): mitogen-activated protein kinase 11 [K04441; EC 2.7.11.24]
- MAPK14 (101024189): mitogen-activated protein kinase 14 isoform X1 [K04441; EC 2.7.11.24]
- MAPK13 (101024771): mitogen-activated protein kinase 13 [K04441; EC 2.7.11.24]
- AKT2 (100381179): RAC-beta serine/threonine-protein kinase [K04456; EC 2.7.11.1]
- AKT3 (100997634): RAC-gamma serine/threonine-protein kinase isoform X1 [K04456; EC 2.7.11.1]
- AKT1 (101000402): RAC-alpha serine/threonine-protein kinase isoform X1 [K04456; EC 2.7.11.1]
- RHOA (101023586): transforming protein RhoA isoform X1 [K04513]
- INS (100997985): insulin isoform X2 [K04526]
- INSR (101012351): insulin receptor [K04527; EC 2.7.10.1]
- GNAO1 (101018328): guanine nucleotide-binding protein G(o) subunit alpha isoform X2 [K04534]
- GNAI3 (101011013): guanine nucleotide-binding protein G(i) subunit alpha [K04630]
- GNAI2 (101011251): guanine nucleotide-binding protein G(i) subunit alpha-2 isoform X1 [K04630]
- GNAI1 (101020528): guanine nucleotide-binding protein G(i) subunit alpha-1 isoform X1 [K04630]
- 101006785: guanine nucleotide-binding protein G(s) subunit alpha [K04632]
- 103887915: guanine nucleotide-binding protein G(s) subunit alpha [K04632]
- GNAQ (101024177): guanine nucleotide-binding protein G(q) subunit alpha isoform X2 [K04634]
- ID1 (101020825): DNA-binding protein inhibitor ID-1 [K04680]
- IGF1R (100126735): insulin-like growth factor 1 receptor isoform X1 [K05087; EC 2.7.10.1]
- PDGFRB (101008264): platelet-derived growth factor receptor beta [K05089; EC 2.7.10.1]
- CSF1R (101008957): macrophage colony-stimulating factor 1 receptor [K05090; EC 2.7.10.1]
- KIT (101021734): mast/stem cell growth factor receptor Kit isoform X5 [K05091; EC 2.7.10.1]
- FGFR2 (101002495): fibroblast growth factor receptor 2 isoform X12 [K05093; EC 2.7.10.1]
- FGFR3 (101014560): fibroblast growth factor receptor 3 isoform X1 [K05094; EC 2.7.10.1]
- FGFR4 (101025157): LOW QUALITY PROTEIN: fibroblast growth factor receptor 4 [K05095; EC 2.7.10.1]
- FLT1 (101006510): vascular endothelial growth factor receptor 1 isoform X1 [K05096; EC 2.7.10.1]
- FLT4 (101025494): vascular endothelial growth factor receptor 3 isoform X1 [K05097; EC 2.7.10.1]
- KDR (101021364): vascular endothelial growth factor receptor 2 [K05098; EC 2.7.10.1]
- MET (100126669): hepatocyte growth factor receptor precursor [K05099; EC 2.7.10.1]
- EPHA2 (101017647): ephrin type-A receptor 2 [K05103; EC 2.7.10.1]
- TEK (101004283): angiopoietin-1 receptor isoform X1 [K05121; EC 2.7.10.1]
- GRIN1 (101001959): glutamate receptor ionotropic, NMDA 1 isoform X3 [K05208]
- GRIN2A (101002110): glutamate receptor ionotropic, NMDA 2A isoform X1 [K05209]
- GRIN2B (101009230): glutamate receptor ionotropic, NMDA 2B [K05210]
- VEGFA (100510872): vascular endothelial growth factor A isoform X1 [K05448]
- VEGFD (101002360): vascular endothelial growth factor D isoform X1 [K05449]
- VEGFC (101009639): vascular endothelial growth factor C [K05449]
- PDGFD (101003924): platelet-derived growth factor D isoform X1 [K05450]
- PDGFC (101025143): platelet-derived growth factor C isoform X1 [K05450]
- CSF1 (101016725): macrophage colony-stimulating factor 1 isoform X1 [K05453]
- IGF1 (101010276): insulin-like growth factor I isoform X2 [K05459]
- HGF (101018541): hepatocyte growth factor isoform X1 [K05460]
- KITLG (101011930): kit ligand isoform X1 [K05461]
- EFNA5 (100999324): ephrin-A5 isoform X1 [K05462]
- EFNA3 (101007023): ephrin-A3 isoform X1 [K05462]
- EFNA4 (101007369): ephrin-A4 isoform X2 [K05462]
- EFNA1 (101008073): ephrin-A1 [K05462]
- ANGPT1 (101013728): angiopoietin-1 isoform X1 [K05465]
- ANGPT2 (100997250): angiopoietin-2 isoform X2 [K05466]
- ANGPT4 (101006337): angiopoietin-4 [K05467]
- 101024293: atrophin-1 interacting protein 1 [K05629]
- MAGI1 (101024164): membrane-associated guanylate kinase, WW and PDZ domain-containing protein 1 isoform X1 [K05631]
- CDH1 (101005609): cadherin-1 isoform X1 [K05689]
- CTNND1 (101009478): catenin delta-1 isoform X14 [K05690]
- ACTG1 (100997319): actin, cytoplasmic 2 [K05692]
- 101002597: actin, cytoskeletal 4-like [K05692]
- ACTB (101026869): actin, cytoplasmic 1 [K05692]
- 103877695: LOW QUALITY PROTEIN: actin, alpha skeletal muscle-like [K05692]
- 110741987: LOW QUALITY PROTEIN: actin-like [K05692]
- AFDN (100998712): afadin isoform X1 [K05702]
- SRC (101025530): proto-oncogene tyrosine-protein kinase Src isoform X1 [K05704; EC 2.7.10.2]
- ITGAL (101022225): integrin alpha-L isoform X1 [K05718]
- ITGB1 (101005052): integrin beta-1 isoform X2 [K05719]
- BCAR1 (101013590): breast cancer anti-estrogen resistance protein 1 isoform X4 [K05726]
- VAV1 (101009516): proto-oncogene vav isoform X1 [K05730]
- VAV2 (101015074): guanine nucleotide exchange factor VAV2 isoform X7 [K05730]
- VAV3 (101022961): guanine nucleotide exchange factor VAV3 isoform X6 [K05730]
- TIAM1 (101011726): T-lymphoma invasion and metastasis-inducing protein 1 isoform X1 [K05731]
- ENAH (101014940): enabled [K05746]
- PFN3 (100998967): profilin [K05759]
- PFN1 (101024883): profilin [K05759]
- PFN2 (101025573): profilin [K05759]
- PLCB1 (100998763): 1-phosphatidylinositol 4,5-bisphosphate phosphodiesterase beta-1 isoform X1 [K05858; EC 3.1.4.11]
- PLCB4 (100999120): 1-phosphatidylinositol 4,5-bisphosphate phosphodiesterase beta-4 isoform X5 [K05858; EC 3.1.4.11]
- PLCB2 (101010000): 1-phosphatidylinositol 4,5-bisphosphate phosphodiesterase beta-2 isoform X4 [K05858; EC 3.1.4.11]
- PLCB3 (101012903): 1-phosphatidylinositol 4,5-bisphosphate phosphodiesterase beta-3 [K05858; EC 3.1.4.11]
- PLCE1 (101018828): 1-phosphatidylinositol 4,5-bisphosphate phosphodiesterase epsilon-1 isoform X1 [K05860; EC 3.1.4.11]
- PRKCI (101025097): protein kinase C iota type isoform X1 [K06069; EC 2.7.11.13]
- PRKD1 (101006654): serine/threonine-protein kinase D1 isoform X1 [K06070; EC 2.7.11.13]
- PRKD3 (101009019): serine/threonine-protein kinase D3 isoform X2 [K06070; EC 2.7.11.13]
- PRKD2 (101012705): LOW QUALITY PROTEIN: serine/threonine-protein kinase D2 [K06070; EC 2.7.11.13]
- FARP2 (101021309): FERM, ARHGEF and pleckstrin domain-containing protein 2 isoform X1 [K06082]
- PARD6G (101003483): partitioning defective 6 homolog gamma [K06093]
- PARD6B (101006674): partitioning defective 6 homolog beta [K06093]
- PARD6A (101019858): partitioning defective 6 homolog alpha isoform X1 [K06093]
- MAGI3 (101015519): membrane-associated guanylate kinase-related [K06112]
- 101009767: talin [K06271]
- TLN1 (101018767): talin-1 isoform X2 [K06271]
- 116268521: talin [K06271]
- VASP (100998840): vasodilator-stimulated phosphoprotein isoform X1 [K06274]
- RAPGEF1 (100999166): rap guanine nucleotide exchange factor 1 isoform X2 [K06277]
- ITGAM (101004087): LOW QUALITY PROTEIN: integrin alpha-M [K06461]
- ITGB2 (101014955): integrin beta-2 isoform X3 [K06464]
- ITGA2B (101009395): integrin alpha-IIb [K06476]
- ITGB3 (101012095): integrin beta-3 [K06493]
- LCP2 (101017970): lymphocyte cytosolic protein 2 [K07361]
- LAT (100998726): linker for activation of T-cells family member 1 isoform X1 [K07362]
- KRAS (101017528): GTPase KRas isoform X2 [K07827]
- NRAS (101026253): GTPase NRas isoform X2 [K07828]
- RRAS (101012607): ras-related protein R-Ras [K07829]
- MRAS (101009948): ras-related protein M-Ras isoform X1 [K07831]
- RALA (100997883): ras-related protein Ral-A [K07834]
- RALB (101018519): ras-related protein Ral-B isoform X1 [K07835]
- RAP1B (101013495): ras-related protein Rap-1b isoform X1 [K07836]
- RAC2 (101016465): ras-related C3 botulinum toxin substrate 2 isoform X1 [K07860]
- RAC3 (101011983): ras-related C3 botulinum toxin substrate 3 isoform X2 [K07861]
- SIPA1 (101016737): signal-induced proliferation-associated protein 1 [K08013]
- 101025773: Rap guanine nucleotide exchange factor 3 [K08014]
- RAPGEF3 (116268864): rap guanine nucleotide exchange factor 3 isoform X1 [K08014]
- 116273061: Rap guanine nucleotide exchange factor 3 [K08014]
- RASSF5 (101026375): ras association domain-containing protein 5 isoform X1 [K08015]
- RAPGEF2 (101004196): rap guanine nucleotide exchange factor 2 isoform X1 [K08018]
- RAPGEF5 (101011973): Rap guanine nucleotide exchange factor 5 [K08019]
- RAPGEF6 (101005373): rap guanine nucleotide exchange factor 6 isoform X2 [K08020]
- ADCY1 (100998237): adenylate cyclase type 1 [K08041; EC 4.6.1.1]
- ADCY2 (101006754): adenylate cyclase type 2 isoform X1 [K08042; EC 4.6.1.1]
- ADCY3 (101006469): adenylate cyclase type 3 isoform X1 [K08043; EC 4.6.1.1]
- ADCY4 (101021139): adenylate cyclase type 4 isoform X1 [K08044; EC 4.6.1.1]
- ADCY5 (101014828): adenylate cyclase type 5 [K08045; EC 4.6.1.1]
- ADCY6 (101008785): adenylate cyclase type 6 isoform X3 [K08046; EC 4.6.1.1]
- ADCY7 (101000833): adenylate cyclase type 7 isoform X1 [K08047; EC 4.6.1.1]
- ADCY8 (101007115): adenylate cyclase type 8 isoform X3 [K08048; EC 4.6.1.1]
- ADCY9 (101004325): adenylate cyclase type 9 isoform X2 [K08049; EC 4.6.1.1]
- LPAR5 (101020371): lysophosphatidic acid receptor 5 [K08390]
- 100997587: ral guanine nucleotide dissociation stimulator [K08732]
- RALGDS (101006888): ral guanine nucleotide dissociation stimulator isoform X4 [K08732]
- 101006392: T-cell receptor beta chain V region [K10785]
- 101015440: T-cell receptor beta chain V region [K10785]
- RASGRP2 (100137599): RAS guanyl-releasing protein 2 [K12361]
- RASGRP3 (101001477): ras guanyl-releasing protein 3 isoform X1 [K12362]
- ARAP3 (101001754): arf-GAP with Rho-GAP domain, ANK repeat and PH domain-containing protein 3 isoform X1 [K12490]
- THBS1 (101005612): thrombospondin-1 [K16857]
- VEGFB (101014707): vascular endothelial growth factor B isoform X1 [K16858]
- PGF (101018226): placenta growth factor isoform X1 [K16859]
- PDGFB (101010999): platelet-derived growth factor subunit B [K17386]
- DOCK4 (101006499): dedicator of cytokinesis protein 4 [K17697]
- FYB1 (101009417): FYN binding protein [K17698]
- SKAP1 (101015672): src kinase associated phosphoprotein 1 [K17699]
- RAP1GAP (101002280): RAP1 GTPase activating protein 1 [K17700]
- SIPA1L1 (101021632): signal-induced proliferation-associated 1 like protein 1 [K17701]
- SIPA1L2 (101004854): signal-induced proliferation-associated 1 like protein 2 [K17702]
- SIPA1L3 (101017601): signal-induced proliferation-associated 1 like protein 3 [K17703]
- 101007826: amyloid beta A4 precursor protein-binding family B member 1-interacting protein [K17704]
- KRIT1 (101017572): krev interaction trapped protein 1 isoform X1 [K17705]
- RGS14 (100998281): regulator of G-protein signaling 14 [K17706]
- FGF1 (100137595): fibroblast growth factor 1 [K18496]
- FGF2 (101003965): fibroblast growth factor 2 isoform X1 [K18497]
- PRKCZ (101020378): protein kinase C zeta type [K18952; EC 2.7.11.13]
- PRKCB (101009865): protein kinase C beta type isoform X1 [K19662; EC 2.7.11.13]
- PRKCG (100137333): protein kinase C gamma type [K19663; EC 2.7.11.13]
- FGF23 (101005414): fibroblast growth factor 23 [K22428]
- FGF19 (101019568): fibroblast growth factor 19 [K22603]
- EVL (101025300): Ena/VASP-like protein [K23487]
